Biosynthesis of antibiotics in Saccharomyces cerevisiae S288C (part 1 of 3)
Subsystem of ecMitoYeast_batch_w_carriers (mitoYeast-GEM), a genome-scale metabolic model of Saccharomyces cerevisiae S288C. It holds 534 reactions and 219 genes.

- (2S)-2-isopropyl-3-oxosuccinate + H+ + 2.2474e-07 holo_prot_P47176 -> 4-methyl-2-oxopentanoate + CO2 in the cytoplasm. 2-oxo-4-methyl-3-carboxypentanoate decarboxylation (No1), encoded by BAT2 [YJR148W].
- 4-methyl-2-oxopentanoate + H+ + 3.268e-05 holo_prot_Q07471 -> 3-methylbutanal + CO2 in the cytoplasm. 4-methyl-2-oxopentanoate decarboxylase (No1), encoded by THI3 [YDL080C].
- 3-methylbutanal + H+ + NADH -> pmet_r_0179 in the cytoplasm. aldehyde dehydrogenase (isoamyl alcohol, NAD) (arm), encoded by ADH5 [YBR145W] or SFA1 [YDL168W] or ADH1 [YOL086C].
- 3.1281e-05 holo_prot_P38113 + pmet_r_0179 -> isoamylol + NAD in the cytoplasm. aldehyde dehydrogenase (isoamyl alcohol, NAD) (No1), encoded by ADH5 [YBR145W].
- 8.0515e-06 holo_prot_P32771 + pmet_r_0179 -> isoamylol + NAD in the cytoplasm. aldehyde dehydrogenase (isoamyl alcohol, NAD) (No2), encoded by SFA1 [YDL168W].
- 3.0864e-07 holo_prot_P00330 + pmet_r_0179 -> isoamylol + NAD in the cytoplasm. aldehyde dehydrogenase (isoamyl alcohol, NAD) (No3), encoded by ADH1 [YOL086C].
- 3-methylbutanal + H+ + NADPH -> pmet_r_0181 in the cytoplasm. aldehyde dehydrogenase (isoamyl alcohol, NADP) (arm), encoded by ADH7 [YCR105W] or ADH6 [YMR318C].
- 2.8993e-08 holo_prot_P25377 + pmet_r_0181 -> isoamylol + NADP(+) in the cytoplasm. aldehyde dehydrogenase (isoamyl alcohol, NADP) (No1), encoded by ADH7 [YCR105W].
- acetaldehyde + H2O + NADP(+) + 1.2626e-05 holo_prot_P54115 -> acetate + 2 H+ + NADPH in the cytoplasm. aldehyde dehydrogenase (acetaldehyde, NADP) (No1), encoded by ALD6 [YPL061W].
- acetate + ATP + CoA -> pmet_r_0112 in the cytoplasm. acetyl-CoA synthetase (arm), encoded by ACS1 [YAL054C] or ACS2 [YLR153C].
- 4.4516e-06 holo_prot_Q01574 + pmet_r_0112 -> acetyl-CoA + AMP + diphosphate in the cytoplasm. acetyl-CoA synthetase (No1), encoded by ACS1 [YAL054C].
- 2 acetyl-CoA + 3.0864e-07 holo_prot_P41338 -> acetoacetyl-CoA + CoA in the cytoplasm. acetyl-CoA C-acetyltransferase (No1), encoded by ERG10 [YPL028W].
- acetoacetyl-CoA + acetyl-CoA + H2O + 0.00066934 holo_prot_P54839 -> 3-hydroxy-3-methylglutaryl-CoA + CoA + H+ in the cytoplasm. hydroxymethylglutaryl CoA synthase (No1), encoded by ERG13 [YML126C].
- 3-hydroxy-3-methylglutaryl-CoA + 2 H+ + 2 NADPH -> pmet_r_0558 in the cytoplasm. hydroxymethylglutaryl CoA reductase (arm), encoded by HMG2 [YLR450W] or HMG1 [YML075C].
- 6.00259e-06 holo_prot_P12684 + pmet_r_0558 -> (R)-mevalonate + CoA + 2 NADP(+) in the cytoplasm. hydroxymethylglutaryl CoA reductase (No1), encoded by HMG2 [YLR450W].
- (R)-mevalonate + ATP + 1.2684e-05 holo_prot_P07277 -> (R)-5-phosphomevalonic acid + ADP + H+ in the cytoplasm. mevalonate kinase (atp) (No1), encoded by ERG12 [YMR208W].
- (R)-5-phosphomevalonic acid + ATP + 8.1699e-05 holo_prot_P24521 -> (R)-5-diphosphomevalonic acid + ADP in the cytoplasm. phosphomevalonate kinase (No1), encoded by ERG8 [YMR220W].
- (R)-5-diphosphomevalonic acid + ATP + 5.6689e-05 holo_prot_P32377 -> ADP + CO2 + isopentenyl diphosphate + phosphate in the cytoplasm. mevalonate pyrophoshate decarboxylase (No1), encoded by MVD1 [YNR043W].
- isopentenyl diphosphate + prenyl diphosphate(3-) + 0.00025253 holo_prot_P08524 -> diphosphate + geranyl diphosphate in the cytoplasm. dimethylallyltranstransferase (No1), encoded by ERG20 [YJL167W].
- geranyl diphosphate + isopentenyl diphosphate + 0.00025253 holo_prot_P08524 -> farnesyl diphosphate + diphosphate in the cytoplasm. geranyltranstransferase (No1), encoded by ERG20 [YJL167W].
- farnesyl diphosphate + isopentenyl diphosphate + 8.4175e-05 holo_prot_Q12051 -> geranylgeranyl diphosphate + diphosphate in the cytoplasm. farnesyltranstransferase (No1), encoded by BTS1 [YPL069C].
- 2 farnesyl diphosphate + H+ + NADPH + 0.00016835 holo_prot_P29704 -> 2 diphosphate + NADP(+) + squalene in the cytoplasm. squalene synthase (No1), encoded by ERG9 [YHR190W].
- H2O + indol-3-ylacetaldehyde + NADP(+) + 1.2626e-05 holo_prot_P54115 -> 2 H+ + indole-3-acetate + NADPH in the cytoplasm. aldehyde dehydrogenase (indole-3-acetaldehyde, NADP) (No1), encoded by ALD6 [YPL061W].
- NADP(+) + zymosterol intermediate 1c + 2.3304e-08 holo_prot_P53199 -> CO2 + H+ + NADPH + zymosterol intermediate 2 in the cytoplasm. C-3 sterol dehydrogenase (No1), encoded by ERG26 [YGL001C].
- H+ + NADPH + zymosterol intermediate 2 + 0.00038052 holo_prot_Q12452 -> NADP(+) + zymosterol in the cytoplasm. C-3 sterol keto reductase (zymosterol) (No1), encoded by ERG27 [YLR100W].
- D-glucose 6-phosphate + NADP(+) + 4.3897e-07 holo_prot_P11412 -> 6-O-phosphono-D-glucono-1,5-lactone + H+ + NADPH in the cytoplasm. glucose 6-phosphate dehydrogenase (No1), encoded by ZWF1 [YNL241C].
- 6-O-phosphono-D-glucono-1,5-lactone + H2O -> pmet_r_0091 in the cytoplasm. 6-phosphogluconolactonase (arm), encoded by SOL4 [YGR248W] or SOL3 [YHR163W].
- 2.7778e-05 holo_prot_P53315 + pmet_r_0091 -> 6-phospho-D-gluconate + H+ in the cytoplasm. 6-phosphogluconolactonase (No1), encoded by SOL4 [YGR248W].
- 6-phospho-D-gluconate + NADP(+) -> pmet_r_0889 in the cytoplasm. phosphogluconate dehydrogenase (arm), encoded by GND2 [YGR256W] or GND1 [YHR183W].
- 7.6313e-06 holo_prot_P53319 + pmet_r_0889 -> CO2 + D-ribulose 5-phosphate + NADPH in the cytoplasm. phosphogluconate dehydrogenase (No1), encoded by GND2 [YGR256W].
- D-ribulose 5-phosphate + 2.8935e-05 holo_prot_Q12189 -> ribose-5-phosphate in the cytoplasm. ribose-5-phosphate isomerase (No1), encoded by RKI1 [YOR095C].
- ATP + ribose-5-phosphate -> pmet_r_0916 in the cytoplasm. phosphoribosylpyrophosphate synthetase (arm), encoded by (PRS1 [YKL181W] and PRS2 [YER099C]) or (PRS1 [YKL181W] and PRS3 [YHL011C]) or (PRS1 [YKL181W] and PRS4 [YBL068W]) or (PRS2 [YER099C] and PRS5 [YOL061W]) or (PRS4 [YBL068W] and PRS5 [YOL061W]).
- 0.00042088 holo_prot_P32895 + 0.00042088 holo_prot_P38620 + pmet_r_0916 -> AMP + H+ + PRPP in the cytoplasm. phosphoribosylpyrophosphate synthetase (No1), encoded by PRS1 [YKL181W] and PRS2 [YER099C].
- anthranilate + PRPP + 9.5785e-05 holo_prot_P07285 -> diphosphate + N-(5-phospho-beta-D-ribosyl)anthranilate in the cytoplasm. anthranilate phosphoribosyltransferase (No1), encoded by TRP4 [YDR354W].
- N-(5-phospho-beta-D-ribosyl)anthranilate + 4.0258e-06 holo_prot_P00912 -> 1-(2-carboxyphenylamino)-1-deoxy-D-ribulose 5-phosphate in the cytoplasm. phosphoribosylanthranilate isomerase (No1), encoded by TRP1 [YDR007W].
- 1-(2-carboxyphenylamino)-1-deoxy-D-ribulose 5-phosphate + H+ + 2.5025e-05 holo_prot_P00937 -> 1-C-(indol-3-yl)glycerol 3-phosphate + CO2 + H2O in the cytoplasm. indole-3-glycerol-phosphate synthase (No1), encoded by TRP3 [YKL211C].
- 1-C-(indol-3-yl)glycerol 3-phosphate + L-serine + 3.58076e-07 holo_prot_P00931 -> glyceraldehyde 3-phosphate + H2O + L-tryptophan in the cytoplasm. tryptophan synthase (indoleglycerol phosphate) (No1), encoded by TRP5 [YGL026C].
- glyceraldehyde 3-phosphate + NAD + phosphate -> pmet_r_0486 in the cytoplasm. glyceraldehyde-3-phosphate dehydrogenase (arm), encoded by TDH3 [YGR192C] or TDH1 [YJL052W] or TDH2 [YJR009C].
- 3.0525e-05 holo_prot_P00359 + pmet_r_0486 -> 1,3-bisphospho-D-glycerate + H+ + NADH in the cytoplasm. glyceraldehyde-3-phosphate dehydrogenase (No1), encoded by TDH3 [YGR192C].
- 1,3-bisphospho-D-glycerate + 4.8225e-07 holo_prot_P00950 -> 2,3-bisphospho-D-glyceric acid + H+ in the cytoplasm. diphosphoglyceromutase (No1), encoded by GPM1 [YKL152C].
- 2,3-bisphospho-D-glyceric acid + H+ + 4.8225e-07 holo_prot_P00950 -> 1,3-bisphospho-D-glycerate in the cytoplasm. diphosphoglyceromutase (reversible) (No1), encoded by GPM1 [YKL152C].
- 1,3-bisphospho-D-glycerate + ADP + 5.1757e-07 holo_prot_P00560 -> 3-phosphonato-D-glycerate(3-) + ATP in the cytoplasm. phosphoglycerate kinase (No1), encoded by PGK1 [YCR012W].
- 3-phosphonato-D-glycerate(3-) + NAD -> pmet_r_0891 in the cytoplasm. phosphoglycerate dehydrogenase (arm), encoded by SER3 [YER081W] or SER33 [YIL074C].
- 8.9318e-07 holo_prot_P40054 + pmet_r_0891 -> 3-phospho-hydroxypyruvate + H+ + NADH in the cytoplasm. phosphoglycerate dehydrogenase (No1), encoded by SER3 [YER081W].
- 3-phospho-hydroxypyruvate + L-glutamate + 0.00011156 holo_prot_P33330 -> 2-oxoglutarate + 3-phospho-serine in the cytoplasm. phosphoserine transaminase (No1), encoded by SER1 [YOR184W].
- 2-oxoglutarate + L-aspartate + 8.6266e-07 holo_prot_P23542 -> L-glutamate + oxaloacetate in the cytoplasm. aspartate transaminase (No1), encoded by AAT2 [YLR027C].
- 2-oxoadipic acid + L-glutamate -> pmet_r_0018 in the cytoplasm. 2-aminoadipate transaminase (arm), encoded by YER152C or ARO8 [YGL202W] or BNA3 [YJL060W].
- 1.8038e-07 holo_prot_P10356 + pmet_r_0018 -> 2-oxoglutarate + L-2-aminoadipate in the cytoplasm. 2-aminoadipate transaminase (No1), encoded by YER152C.
- 2-oxoglutarate + H+ + L-glutamine + NADH + 3.9683e-06 holo_prot_Q12680 -> 2 L-glutamate + NAD in the cytoplasm. glutamate synthase (NADH2) (No1), encoded by GLT1 [YDL171C].
- ATP + L-glutamate + 2.4123e-05 holo_prot_P32264 -> ADP + L-gamma-glutamyl phosphate in the cytoplasm. glutamate 5-kinase (No1), encoded by PRO1 [YDR300C].
- H+ + L-gamma-glutamyl phosphate + NADPH + 3.1271e-06 holo_prot_P54885 -> L-glutamic 5-semialdehyde + NADP(+) + phosphate in the cytoplasm. glutamate-5-semialdehyde dehydrogenase (No1), encoded by PRO2 [YOR323C].
- isocitrate + NADP(+) + 4.7646e-06 holo_prot_P41939 -> 2-oxoglutarate + CO2 + NADPH in the cytoplasm. isocitrate dehydrogenase (NADP) (No1), encoded by IDP2 [YLR174W].
- 2-oxoglutarate + L-isoleucine + 2.584e-07 holo_prot_P47176 -> (S)-3-methyl-2-oxopentanoate + L-glutamate in the cytoplasm. isoleucine transaminase (No1), encoded by BAT2 [YJR148W].
- (S)-3-methyl-2-oxopentanoate + H+ -> pmet_r_0064 in the cytoplasm. 3-methyl-2-oxopentanoate decarboxylase (arm), encoded by THI3 [YDL080C] or PDC6 [YGR087C] or PDC1 [YLR044C] or PDC5 [YLR134W].
- 4.8733e-07 holo_prot_Q07471 + pmet_r_0064 -> 2-methylbutanal + CO2 in the cytoplasm. 3-methyl-2-oxopentanoate decarboxylase (No1), encoded by THI3 [YDL080C].
- 2-methylbutanal + H+ + NADH -> pmet_r_0166 in the cytoplasm. aldehyde dehydrogenase (2-methylbutanol, NAD) (arm), encoded by ADH5 [YBR145W] or SFA1 [YDL168W] or ADH1 [YOL086C].
- 3.1281e-05 holo_prot_P38113 + pmet_r_0166 -> 2-methylbutanol + NAD in the cytoplasm. aldehyde dehydrogenase (2-methylbutanol, NAD) (No1), encoded by ADH5 [YBR145W].
- 8.0515e-06 holo_prot_P32771 + pmet_r_0166 -> 2-methylbutanol + NAD in the cytoplasm. aldehyde dehydrogenase (2-methylbutanol, NAD) (No2), encoded by SFA1 [YDL168W].
- 3.0864e-07 holo_prot_P00330 + pmet_r_0166 -> 2-methylbutanol + NAD in the cytoplasm. aldehyde dehydrogenase (2-methylbutanol, NAD) (No3), encoded by ADH1 [YOL086C].
- 2-methylbutanal + H+ + NADPH -> pmet_r_0168 in the cytoplasm. aldehyde dehydrogenase (2-methylbutanol, NADP) (arm), encoded by ADH7 [YCR105W] or YPR1 [YDR368W] or ADH6 [YMR318C].
- 4.2735e-05 holo_prot_P25377 + pmet_r_0168 -> 2-methylbutanol + NADP(+) in the cytoplasm. aldehyde dehydrogenase (2-methylbutanol, NADP) (No1), encoded by ADH7 [YCR105W].
- NADP(+) + prephenate + 1.0562e-05 holo_prot_P20049 -> 3-(4-hydroxyphenyl)pyruvate + CO2 + NADPH in the cytoplasm. prephenate dehydrogenase (NADP) (No1), encoded by TYR1 [YBR166C].
- 3-(4-hydroxyphenyl)pyruvate + L-glutamate + 2.3148e-07 holo_prot_P53090 -> 2-oxoglutarate + L-tyrosine in the cytoplasm. tyrosine transaminase (No1), encoded by ARO8 [YGL202W].
- 2-oxoglutarate + erythro-4-hydroxy-L-glutamic acid + 8.6266e-07 holo_prot_P23542 -> 4-hydroxy-2-oxoglutarate + L-glutamate in the cytoplasm. L-erythro-4-hydroxyglutamate:2-oxoglutarate aminotransferase (No1), encoded by AAT2 [YLR027C].
- 3-(imidazol-4-yl)-2-oxopropyl dihydrogen phosphate + L-glutamate + 8.9606e-08 holo_prot_P07172 -> 2-oxoglutarate + L-histidinol phosphate in the cytoplasm. histidinol-phosphate transaminase (No1), encoded by HIS5 [YIL116W].
- 2-oxoglutarate + L-leucine + 3.0933e-07 holo_prot_P47176 -> 4-methyl-2-oxopentanoate + L-glutamate in the cytoplasm. leucine transaminase (No1), encoded by BAT2 [YJR148W].
- 4-methyl-2-oxopentanoate + L-glutamate + 2.584e-07 holo_prot_P47176 -> 2-oxoglutarate + L-leucine in the cytoplasm. leucine transaminase (reversible) (No1), encoded by BAT2 [YJR148W].
- 2-oxoglutarate + ornithine + 2.8534e-06 holo_prot_P07991 -> L-glutamate + L-glutamic 5-semialdehyde in the cytoplasm. ornithine transaminase (No1), encoded by CAR2 [YLR438W].
- H+ + L-allysine + L-glutamate + NADPH + 8.4748e-07 holo_prot_P38999 -> H2O + L-saccharopine + NADP(+) in the cytoplasm. saccharopine dehydrogenase (NADP, L-glutamate forming) (No1), encoded by LYS9 [YNR050C].
- H2O + L-saccharopine + NAD + 1.4775e-05 holo_prot_P38998 -> 2-oxoglutarate + H+ + L-lysine + NADH in the cytoplasm. saccharopine dehydrogenase (NAD, L-lysine forming) (No1), encoded by LYS1 [YIR034C].
- 2-oxoglutarate + L-phenylalanine + 2.3148e-07 holo_prot_P53090 -> keto-phenylpyruvate + L-glutamate in the cytoplasm. phenylalanine transaminase (No1), encoded by ARO8 [YGL202W].
- keto-phenylpyruvate + L-tryptophan + 7.9365e-07 holo_prot_P38840 -> indole-3-pyruvate + L-phenylalanine in the cytoplasm. tryptophan transaminase (No1), encoded by ARO9 [YHR137W].
- H+ + indole-3-pyruvate -> pmet_r_0567 in the cytoplasm. indole-3-pyruvate decarboxylase (arm), encoded by PDC6 [YGR087C] or PDC1 [YLR044C] or PDC5 [YLR134W].
- 4.4803e-06 holo_prot_P26263 + pmet_r_0567 -> CO2 + indol-3-ylacetaldehyde in the cytoplasm. indole-3-pyruvate decarboxylase (No1), encoded by PDC6 [YGR087C].
- H+ + indol-3-ylacetaldehyde + NADH -> pmet_r_0186 in the cytoplasm. aldehyde dehydrogenase (tryptophol, NAD) (arm), encoded by ADH5 [YBR145W] or SFA1 [YDL168W] or ADH1 [YOL086C].
- 3.1281e-05 holo_prot_P38113 + pmet_r_0186 -> NAD + tryptophol in the cytoplasm. aldehyde dehydrogenase (tryptophol, NAD) (No1), encoded by ADH5 [YBR145W].
- 8.0515e-06 holo_prot_P32771 + pmet_r_0186 -> NAD + tryptophol in the cytoplasm. aldehyde dehydrogenase (tryptophol, NAD) (No2), encoded by SFA1 [YDL168W].
- 3.0864e-07 holo_prot_P00330 + pmet_r_0186 -> NAD + tryptophol in the cytoplasm. aldehyde dehydrogenase (tryptophol, NAD) (No3), encoded by ADH1 [YOL086C].
- 1.91571e-06 holo_prot_P06169 + pmet_r_0567 -> CO2 + indol-3-ylacetaldehyde in the cytoplasm. indole-3-pyruvate decarboxylase (No2), encoded by PDC1 [YLR044C].
- 4.4803e-06 holo_prot_P16467 + pmet_r_0567 -> CO2 + indol-3-ylacetaldehyde in the cytoplasm. indole-3-pyruvate decarboxylase (No3), encoded by PDC5 [YLR134W].
- L-phenylalanine + pyruvate + 2.3148e-07 holo_prot_P38840 -> keto-phenylpyruvate + L-alanine in the cytoplasm. phenylalanine transaminase (No1), encoded by ARO9 [YHR137W].
- keto-phenylpyruvate + L-glutamate + 2.3148e-07 holo_prot_P53090 -> 2-oxoglutarate + L-phenylalanine in the cytoplasm. phenylalanine transaminase (reversible) (No1), encoded by ARO8 [YGL202W].
- 2-oxoglutarate + L-tryptophan + 7.9365e-07 holo_prot_P53090 -> indole-3-pyruvate + L-glutamate in the cytoplasm. tryptophan transaminase (No1), encoded by ARO8 [YGL202W].
- L-glutamate + oxaloacetate + 4.8393e-07 holo_prot_P23542 -> 2-oxoglutarate + L-aspartate in the cytoplasm. aspartate transaminase (reversible) (No1), encoded by AAT2 [YLR027C].
- 2-oxoglutarate + L-valine + 2.2474e-07 holo_prot_P47176 -> 3-methyl-2-oxobutanoate + L-glutamate in the cytoplasm. valine transaminase (No1), encoded by BAT2 [YJR148W].
- 3-methyl-2-oxobutanoate + H+ -> pmet_r_0062 in the cytoplasm. 3-methyl-2-oxobutanoate decarboxylase (arm), encoded by PDC6 [YGR087C] or PDC1 [YLR044C] or PDC5 [YLR134W].
- 4.4803e-06 holo_prot_P26263 + pmet_r_0062 -> CO2 + isobutyraldehyde in the cytoplasm. 3-methyl-2-oxobutanoate decarboxylase (No1), encoded by PDC6 [YGR087C].
- H+ + isobutyraldehyde + NADH -> pmet_r_0182 in the cytoplasm. aldehyde dehydrogenase (isobutyl alcohol, NAD) (arm), encoded by ADH5 [YBR145W] or SFA1 [YDL168W] or ADH1 [YOL086C].
- 3.1281e-05 holo_prot_P38113 + pmet_r_0182 -> isobutanol + NAD in the cytoplasm. aldehyde dehydrogenase (isobutyl alcohol, NAD) (No1), encoded by ADH5 [YBR145W].
- 8.0515e-06 holo_prot_P32771 + pmet_r_0182 -> isobutanol + NAD in the cytoplasm. aldehyde dehydrogenase (isobutyl alcohol, NAD) (No2), encoded by SFA1 [YDL168W].
- 3.0864e-07 holo_prot_P00330 + pmet_r_0182 -> isobutanol + NAD in the cytoplasm. aldehyde dehydrogenase (isobutyl alcohol, NAD) (No3), encoded by ADH1 [YOL086C].
- H+ + isobutyraldehyde + NADPH -> pmet_r_0184 in the cytoplasm. aldehyde dehydrogenase (isobutyl alcohol, NADP) (arm), encoded by ADH7 [YCR105W] or ADH6 [YMR318C].
- 4.2735e-05 holo_prot_P25377 + pmet_r_0184 -> isobutanol + NADP(+) in the cytoplasm. aldehyde dehydrogenase (isobutyl alcohol, NADP) (No1), encoded by ADH7 [YCR105W].
- 3.0864e-07 holo_prot_Q04894 + pmet_r_0184 -> isobutanol + NADP(+) in the cytoplasm. aldehyde dehydrogenase (isobutyl alcohol, NADP) (No2), encoded by ADH6 [YMR318C].
- 4.4803e-06 holo_prot_P06169 + pmet_r_0062 -> CO2 + isobutyraldehyde in the cytoplasm. 3-methyl-2-oxobutanoate decarboxylase (No2), encoded by PDC1 [YLR044C].
- 4.4803e-06 holo_prot_P16467 + pmet_r_0062 -> CO2 + isobutyraldehyde in the cytoplasm. 3-methyl-2-oxobutanoate decarboxylase (No3), encoded by PDC5 [YLR134W].
- 3-methyl-2-oxobutanoate + L-glutamate + 2.584e-07 holo_prot_P47176 -> 2-oxoglutarate + L-valine in the cytoplasm. valine transaminase (reversible) (No1), encoded by BAT2 [YJR148W].
- 2-oxoglutarate + L-2-aminoadipate -> pmet_r_0018_REV in the cytoplasm. 2-aminoadipate transaminase (reversible) (arm), encoded by YER152C or ARO8 [YGL202W] or BNA3 [YJL060W].
- 9.992e-07 holo_prot_P10356 + pmet_r_0018_REV -> 2-oxoadipic acid + L-glutamate in the cytoplasm. 2-aminoadipate transaminase (reversible) (No1), encoded by YER152C.
- (S)-3-methyl-2-oxopentanoate + L-glutamate + 2.584e-07 holo_prot_P47176 -> 2-oxoglutarate + L-isoleucine in the cytoplasm. isoleucine transaminase (reversible) (No1), encoded by BAT2 [YJR148W].
- 2-oxoglutarate + CO2 + NADPH + 3.858e-06 holo_prot_P41939 -> isocitrate + NADP(+) in the cytoplasm. isocitrate dehydrogenase (NADP) (reversible) (No1), encoded by IDP2 [YLR174W].
- isocitrate + 1.9384e-06 holo_prot_P19414 -> cis-aconitate + H2O in the cytoplasm. cis-aconitate(3-) to isocitrate (reversible) (No1), encoded by ACO1 [YLR304C].
- cis-aconitate + H2O + 1.9384e-06 holo_prot_P19414 -> isocitrate in the cytoplasm. cis-aconitate(3-) to isocitrate (No1), encoded by ACO1 [YLR304C].
- cis-aconitate + H2O + 1.9384e-06 holo_prot_P19414 -> citrate in the cytoplasm. citrate to cis-aconitate(3-), cytoplasmic (reversible) (No1), encoded by ACO1 [YLR304C].
- citrate + 1.9384e-06 holo_prot_P19414 -> cis-aconitate + H2O in the cytoplasm. citrate to cis-aconitate(3-), cytoplasmic (No1), encoded by ACO1 [YLR304C].
- 2-oxoglutarate + L-tyrosine + 5.5556e-07 holo_prot_P53090 -> 3-(4-hydroxyphenyl)pyruvate + L-glutamate in the cytoplasm. tyrosine transaminase (reversible) (No1), encoded by ARO8 [YGL202W].
- 3-(4-hydroxyphenyl)pyruvate + L-alanine + 1.8038e-07 holo_prot_P38840 -> L-tyrosine + pyruvate in the cytoplasm. tyrosine transaminase (No1), encoded by ARO9 [YHR137W].
- L-tyrosine + pyruvate + 5.5556e-07 holo_prot_P38840 -> 3-(4-hydroxyphenyl)pyruvate + L-alanine in the cytoplasm. tyrosine transaminase (reversible) (No1), encoded by ARO9 [YHR137W].
- glyoxylate + L-alanine + 2.1204e-06 holo_prot_P43567 -> L-glycine + pyruvate in the cytoplasm. alanine glyoxylate aminotransferase (No1), encoded by AGX1 [YFL030W].
- 5-phosphoribosylamine + ATP + L-glycine + 3.9683e-05 holo_prot_P07244 -> 5-phospho-ribosyl-glycineamide + ADP + H+ + phosphate in the cytoplasm. phosphoribosylglycinamidine synthetase (No1), encoded by ADE57 [YGL234W].
- 10-formyl-THF + 5-phospho-ribosyl-glycineamide + 3.7037e-05 holo_prot_P04161 -> 5'-phosphoribosyl-N-formylglycineamide + H+ + THF in the cytoplasm. glycinamide ribotide transformylase (No1), encoded by ADE8 [YDR408C].
- 5'-phosphoribosyl-N-formylglycineamide + ATP + H2O + L-glutamine + 5.48158e-05 holo_prot_P38972 -> 5'-phosphoribosyl-N-formylglycineamidine + ADP + H+ + L-glutamate + phosphate in the cytoplasm. 5'-phosphoribosylformyl glycinamidine synthetase (No1), encoded by ADE6 [YGR061C].
- 5'-phosphoribosyl-N-formylglycineamidine + ATP + 3.9683e-05 holo_prot_P07244 -> 5'-phosphoribosyl-5-aminoimidazole + ADP + 2 H+ + phosphate in the cytoplasm. phopshoribosylaminoimidazole synthetase (No1), encoded by ADE57 [YGL234W].
- L-serine + THF + 1.8519e-05 holo_prot_P37291 -> 5,10-methylenetetrahydrofolate + H2O + L-glycine in the cytoplasm. glycine hydroxymethyltransferase (No1), encoded by SHM2 [YLR058C].
- 5,10-methylenetetrahydrofolate + H2O + L-glycine + 1.7581e-05 holo_prot_P37291 -> L-serine + THF in the cytoplasm. glycine hydroxymethyltransferase (reversible) (No1), encoded by SHM2 [YLR058C].
- L-homocysteine + L-serine + 1.292e-05 holo_prot_P32582 -> H2O + L-cystathionine in the cytoplasm. cystathionine beta-synthase (No1), encoded by CYS4 [YGR155W].
- H2O + L-cystathionine + 0.00015347 holo_prot_P31373 -> 2-oxobutanoate + ammonium + L-cysteine in the cytoplasm. cystathionine g-lyase (No1), encoded by CYS3 [YAL012W].
- L-cysteine + O-acetyl-L-homoserine + 2.2957e-06 holo_prot_P47164 -> acetate + H+ + L-cystathionine in the cytoplasm. cystathionine gamma-synthase (No1), encoded by STR2 [YJR130C].
- H+ + L-cystathionine + succinate -> pmet_r_0815_REV in the cytoplasm. O-succinylhomoserine lyase (L-cysteine) (reversible) (arm), encoded by HSU1 [YLL058W] or YML082W or CYS3 [YAL012W].
- 2.2957e-06 holo_prot_Q12198 + pmet_r_0815_REV -> L-cysteine + O-succinyl-L-homoserine in the cytoplasm. O-succinylhomoserine lyase (L-cysteine) (reversible) (No1), encoded by HSU1 [YLL058W].
- L-cysteine + O-succinyl-L-homoserine -> pmet_r_0815 in the cytoplasm. O-succinylhomoserine lyase (L-cysteine) (arm), encoded by HSU1 [YLL058W] or YML082W or CYS3 [YAL012W].
- 2.2957e-06 holo_prot_Q12198 + pmet_r_0815 -> H+ + L-cystathionine + succinate in the cytoplasm. O-succinylhomoserine lyase (L-cysteine) (No1), encoded by HSU1 [YLL058W].
- 2.2957e-06 holo_prot_Q04533 + pmet_r_0815 -> H+ + L-cystathionine + succinate in the cytoplasm. O-succinylhomoserine lyase (L-cysteine) (No2), encoded by YML082W.
- 0.0018519 holo_prot_P31373 + pmet_r_0815 -> H+ + L-cystathionine + succinate in the cytoplasm. O-succinylhomoserine lyase (L-cysteine) (No3), encoded by CYS3 [YAL012W].
- 2.2957e-06 holo_prot_Q04533 + pmet_r_0815_REV -> L-cysteine + O-succinyl-L-homoserine in the cytoplasm. O-succinylhomoserine lyase (L-cysteine) (reversible) (No2), encoded by YML082W.
- 0.00015347 holo_prot_P31373 + pmet_r_0815_REV -> L-cysteine + O-succinyl-L-homoserine in the cytoplasm. O-succinylhomoserine lyase (L-cysteine) (reversible) (No3), encoded by CYS3 [YAL012W].
- L-serine + 6.9444e-05 holo_prot_P25379 -> ammonium + pyruvate in the cytoplasm. L-serine deaminase (No1), encoded by CHA1 [YCL064C].
- H+ + pyruvate -> pmet_r_0959 in the cytoplasm. pyruvate decarboxylase (arm), encoded by PDC6 [YGR087C] or PDC1 [YLR044C] or PDC5 [YLR134W].
- 4.4803e-06 holo_prot_P26263 + pmet_r_0959 -> acetaldehyde + CO2 in the cytoplasm. pyruvate decarboxylase (No1), encoded by PDC6 [YGR087C].
- 2 acetaldehyde -> pmet_r_0095 in the cytoplasm. acetaldehyde condensation (arm), encoded by PDC6 [YGR087C] or PDC1 [YLR044C] or PDC5 [YLR134W].
- 4.4803e-06 holo_prot_P26263 + pmet_r_0095 -> (R)-acetoin in the cytoplasm. acetaldehyde condensation (No1), encoded by PDC6 [YGR087C].
- 4.4803e-06 holo_prot_P06169 + pmet_r_0095 -> (R)-acetoin in the cytoplasm. acetaldehyde condensation (No2), encoded by PDC1 [YLR044C].
- 4.4803e-06 holo_prot_P16467 + pmet_r_0095 -> (R)-acetoin in the cytoplasm. acetaldehyde condensation (No3), encoded by PDC5 [YLR134W].
- acetaldehyde + H+ + pyruvate -> pmet_r_0960 in the cytoplasm. pyruvate decarboxylase (acetoin-forming) (arm), encoded by PDC6 [YGR087C] or PDC1 [YLR044C] or PDC5 [YLR134W].
- 4.4803e-06 holo_prot_P26263 + pmet_r_0960 -> (R)-acetoin + CO2 in the cytoplasm. pyruvate decarboxylase (acetoin-forming) (No1), encoded by PDC6 [YGR087C].
- 1.91571e-06 holo_prot_P06169 + pmet_r_0960 -> (R)-acetoin + CO2 in the cytoplasm. pyruvate decarboxylase (acetoin-forming) (No2), encoded by PDC1 [YLR044C].
- 4.4803e-06 holo_prot_P16467 + pmet_r_0960 -> (R)-acetoin + CO2 in the cytoplasm. pyruvate decarboxylase (acetoin-forming) (No3), encoded by PDC5 [YLR134W].
- acetaldehyde + H+ + NADH -> pmet_r_2115 in the cytoplasm. alcohol dehydrogenase, (acetaldehyde to ethanol) (arm), encoded by ADH5 [YBR145W] or ADH1 [YOL086C].
- 9.8155e-07 holo_prot_P38113 + pmet_r_2115 -> ethanol + NAD in the cytoplasm. alcohol dehydrogenase, (acetaldehyde to ethanol) (No1), encoded by ADH5 [YBR145W].
- ethanol + NAD + 1.9425e-06 holo_prot_P00331 -> acetaldehyde + H+ + NADH in the cytoplasm. alcohol dehydrogenase (ethanol to acetaldehyde) (No1), encoded by ADH2 [YMR303C].
- 3.0864e-07 holo_prot_P00330 + pmet_r_2115 -> ethanol + NAD in the cytoplasm. alcohol dehydrogenase, (acetaldehyde to ethanol) (No2), encoded by ADH1 [YOL086C].
- 1.91571e-06 holo_prot_P06169 + pmet_r_0959 -> acetaldehyde + CO2 in the cytoplasm. pyruvate decarboxylase (No2), encoded by PDC1 [YLR044C].
- 4.4803e-06 holo_prot_P16467 + pmet_r_0959 -> acetaldehyde + CO2 in the cytoplasm. pyruvate decarboxylase (No3), encoded by PDC5 [YLR134W].
- phosphoribosyl-formamido-carboxamide + THF -> pmet_r_0912_REV in the cytoplasm. phosphoribosylaminoimidazolecarboxamide formyltransferase (reversible) (arm), encoded by ADE16 [YLR028C] or ADE17 [YMR120C].
- 3.23e-05 holo_prot_P54113 + pmet_r_0912_REV -> 10-formyl-THF + AICAR in the cytoplasm. phosphoribosylaminoimidazolecarboxamide formyltransferase (reversible) (No1), encoded by ADE16 [YLR028C].
- 10-formyl-THF + AICAR -> pmet_r_0912 in the cytoplasm. phosphoribosylaminoimidazolecarboxamide formyltransferase (arm), encoded by ADE16 [YLR028C] or ADE17 [YMR120C].
- 3.23e-05 holo_prot_P54113 + pmet_r_0912 -> phosphoribosyl-formamido-carboxamide + THF in the cytoplasm. phosphoribosylaminoimidazolecarboxamide formyltransferase (No1), encoded by ADE16 [YLR028C].
- phosphoribosyl-formamido-carboxamide -> pmet_r_0570 in the cytoplasm. inosine monophosphate cyclohydrolase (arm), encoded by ADE16 [YLR028C] or ADE17 [YMR120C].
- 3.23e-05 holo_prot_P54113 + pmet_r_0570 -> H2O + IMP in the cytoplasm. inosine monophosphate cyclohydrolase (No1), encoded by ADE16 [YLR028C].
- H2O + IMP -> pmet_r_0570_REV in the cytoplasm. inosine monophosphate cyclohydrolase (reversible) (arm), encoded by ADE16 [YLR028C] or ADE17 [YMR120C].
- 3.23e-05 holo_prot_P54113 + pmet_r_0570_REV -> phosphoribosyl-formamido-carboxamide in the cytoplasm. inosine monophosphate cyclohydrolase (reversible) (No1), encoded by ADE16 [YLR028C].
- 3.23e-05 holo_prot_P38009 + pmet_r_0570_REV -> phosphoribosyl-formamido-carboxamide in the cytoplasm. inosine monophosphate cyclohydrolase (reversible) (No2), encoded by ADE17 [YMR120C].
- 3.23e-05 holo_prot_P38009 + pmet_r_0570 -> H2O + IMP in the cytoplasm. inosine monophosphate cyclohydrolase (No2), encoded by ADE17 [YMR120C].
- 3.23e-05 holo_prot_P38009 + pmet_r_0912 -> phosphoribosyl-formamido-carboxamide + THF in the cytoplasm. phosphoribosylaminoimidazolecarboxamide formyltransferase (No2), encoded by ADE17 [YMR120C].
- 3.23e-05 holo_prot_P38009 + pmet_r_0912_REV -> 10-formyl-THF + AICAR in the cytoplasm. phosphoribosylaminoimidazolecarboxamide formyltransferase (reversible) (No2), encoded by ADE17 [YMR120C].
- keto-phenylpyruvate + L-alanine + 1.8038e-07 holo_prot_P38840 -> L-phenylalanine + pyruvate in the cytoplasm. phenylalanine transaminase (reversible) (No1), encoded by ARO9 [YHR137W].
- 9.992e-07 holo_prot_P53090 + pmet_r_0018_REV -> 2-oxoadipic acid + L-glutamate in the cytoplasm. 2-aminoadipate transaminase (reversible) (No2), encoded by ARO8 [YGL202W].
- 3.6216e-05 holo_prot_P47039 + pmet_r_0018_REV -> 2-oxoadipic acid + L-glutamate in the cytoplasm. 2-aminoadipate transaminase (reversible) (No3), encoded by BNA3 [YJL060W].
- ATP + L-aspartate + L-citrulline + 1.6101e-05 holo_prot_P22768 -> (N(omega)-L-arginino)succinic acid + AMP + diphosphate + H+ in the cytoplasm. argininosuccinate synthase (No1), encoded by ARG1 [YOL058W].
- (N(omega)-L-arginino)succinic acid + 9.4805e-08 holo_prot_P04076 -> fumarate + L-arginine in the cytoplasm. argininosuccinate lyase (No1), encoded by ARG4 [YHR018C].
- fumarate + H2O + 2.6838e-07 holo_prot_P08417 -> (S)-malate in the cytoplasm. fumarase, cytoplasmic (No1), encoded by FUM1 [YPL262W].
- (S)-malate + NAD + 1.5432e-05 holo_prot_P22133 -> H+ + NADH + oxaloacetate in the cytoplasm. malate dehydrogenase, cytoplasmic (No1), encoded by MDH2 [YOL126C].
- ATP + oxaloacetate + 4.4803e-06 holo_prot_P10963 -> ADP + CO2 + phosphoenolpyruvate in the cytoplasm. phosphoenolpyruvate carboxykinase (No1), encoded by PCK1 [YKR097W].
- D-erythrose 4-phosphate + H2O + phosphoenolpyruvate -> pmet_r_0042 in the cytoplasm. 3-deoxy-D-arabino-heptulosonate 7-phosphate synthetase (arm), encoded by ARO4 [YBR249C] or ARO3 [YDR035W].
- 2.2769e-06 holo_prot_P32449 + pmet_r_0042 -> 7-phospho-2-dehydro-3-deoxy-D-arabino-heptonic acid + phosphate in the cytoplasm. 3-deoxy-D-arabino-heptulosonate 7-phosphate synthetase (No1), encoded by ARO4 [YBR249C].
- 7-phospho-2-dehydro-3-deoxy-D-arabino-heptonic acid + 8.9606e-07 holo_prot_P08566 -> 3-dehydroquinate + phosphate in the cytoplasm. 3-dehydroquinate synthase (No1), encoded by ARO1 [YDR127W].
- 3-dehydroquinate + 8.9606e-07 holo_prot_P08566 -> 3-dehydroshikimate + H2O in the cytoplasm. 3-dehydroquinate dehydratase (No1), encoded by ARO1 [YDR127W].
- 3-dehydroshikimate + H+ + NADPH + 2.898e-06 holo_prot_P08566 -> NADP(+) + shikimate in the cytoplasm. shikimate dehydrogenase (No1), encoded by ARO1 [YDR127W].
- ATP + shikimate + 4.6296e-06 holo_prot_P08566 -> 3-phosphoshikimic acid + ADP + H+ in the cytoplasm. shikimate kinase (No1), encoded by ARO1 [YDR127W].
- 3-phosphoshikimic acid + phosphoenolpyruvate + 8.2672e-06 holo_prot_P08566 -> 5-O-(1-carboxyvinyl)-3-phosphoshikimic acid + phosphate in the cytoplasm. 3-phosphoshikimate 1-carboxyvinyltransferase (No1), encoded by ARO1 [YDR127W].
- 5-O-(1-carboxyvinyl)-3-phosphoshikimic acid + 0.00031928 holo_prot_P28777 -> chorismate + phosphate in the cytoplasm. chorismate synthase (No1), encoded by ARO2 [YGL148W].
- chorismate + L-glutamine + 0.00047893 holo_prot_P00899 + 0.00047893 holo_prot_P00937 -> anthranilate + H+ + L-glutamate + pyruvate in the cytoplasm. anthranilate synthase (No1), encoded by TRP2 [YER090W] and TRP3 [YKL211C].
- chorismate + 7.6947e-07 holo_prot_P32178 -> prephenate in the cytoplasm. chorismate mutase (No1), encoded by ARO7 [YPR060C].
- H+ + prephenate + 1.4378e-07 holo_prot_P32452 -> CO2 + H2O + keto-phenylpyruvate in the cytoplasm. prephenate dehydratase (No1), encoded by PHA2 [YNL316C].
- 2.2769e-06 holo_prot_P14843 + pmet_r_0042 -> 7-phospho-2-dehydro-3-deoxy-D-arabino-heptonic acid + phosphate in the cytoplasm. 3-deoxy-D-arabino-heptulosonate 7-phosphate synthetase (No2), encoded by ARO3 [YDR035W].
- ADP + H+ + phosphoenolpyruvate -> pmet_r_0962 in the cytoplasm. pyruvate kinase (arm), encoded by CDC19 [YAL038W] or PYK2 [YOR347C].
- 1.1973e-06 holo_prot_P00549 + pmet_r_0962 -> ATP + pyruvate in the cytoplasm. pyruvate kinase (No1), encoded by CDC19 [YAL038W].
- 1.1973e-06 holo_prot_P52489 + pmet_r_0962 -> ATP + pyruvate in the cytoplasm. pyruvate kinase (No2), encoded by PYK2 [YOR347C].
- H2O + phosphoenolpyruvate -> pmet_r_0366_REV in the cytoplasm. enolase (reversible) (arm), encoded by ERR2 [YPL281C] or ENO1 [YGR254W] or ENO2 [YHR174W] or ERR3 [YMR323W] or ERR1 [YOR393W].
- 8.1531e-06 holo_prot_P0CX11 + pmet_r_0366_REV -> 2-phospho-D-glyceric acid in the cytoplasm. enolase (reversible) (No1), encoded by ERR2 [YPL281C].
- 2-phospho-D-glyceric acid -> pmet_r_0366 in the cytoplasm. enolase (arm), encoded by ERR2 [YPL281C] or ENO1 [YGR254W] or ENO2 [YHR174W] or ERR3 [YMR323W] or ERR1 [YOR393W].
- 1.2077e-06 holo_prot_P0CX11 + pmet_r_0366 -> H2O + phosphoenolpyruvate in the cytoplasm. enolase (No1), encoded by ERR2 [YPL281C].
- 1.20773e-06 holo_prot_P00924 + pmet_r_0366 -> H2O + phosphoenolpyruvate in the cytoplasm. enolase (No2), encoded by ENO1 [YGR254W].
- 3.9124e-06 holo_prot_P00925 + pmet_r_0366 -> H2O + phosphoenolpyruvate in the cytoplasm. enolase (No3), encoded by ENO2 [YHR174W].
- 1.2077e-06 holo_prot_P42222 + pmet_r_0366 -> H2O + phosphoenolpyruvate in the cytoplasm. enolase (No4), encoded by ERR3 [YMR323W].
- 1.2077e-06 holo_prot_P0CX10 + pmet_r_0366 -> H2O + phosphoenolpyruvate in the cytoplasm. enolase (No5), encoded by ERR1 [YOR393W].
- 2-phospho-D-glyceric acid -> pmet_r_0893_REV in the cytoplasm. phosphoglycerate mutase (reversible) (arm), encoded by YOR283W or GPM1 [YKL152C].
- 3.3347e-07 holo_prot_Q12040 + pmet_r_0893_REV -> 3-phosphonato-D-glycerate(3-) in the cytoplasm. phosphoglycerate mutase (reversible) (No1), encoded by YOR283W.
- 3-phosphonato-D-glycerate(3-) -> pmet_r_0893 in the cytoplasm. phosphoglycerate mutase (arm), encoded by YOR283W or GPM1 [YKL152C].
- 3.3347e-07 holo_prot_Q12040 + pmet_r_0893 -> 2-phospho-D-glyceric acid in the cytoplasm. phosphoglycerate mutase (No1), encoded by YOR283W.